Organism: Clostridium uliginosum. Proteins placed by automatic annotation (unreviewed entries).

Sub-pathway: isopentenyl diphosphate from 1-deoxy-D-xylulose 5-phosphate
Step 1 of 6: 1-deoxy-D-xylulose-5-phosphate reductoisomerase (EC 1.1.1.267). Genes: dxr (SAMN05421842_108102, A0A1I1LM64)
  2-C-methyl-D-erythritol 4-phosphate + NADP(+) = 1-deoxy-D-xylulose 5-phosphate + NADPH + H(+) [RHEA:13717]
Step 2 of 6: 2-C-methyl-D-erythritol 4-phosphate cytidylyltransferase (EC 2.7.7.60). Genes: ispD (SAMN05421842_11025, A0A1I1M580)
  2-C-methyl-D-erythritol 4-phosphate + CTP + H(+) = 4-CDP-2-C-methyl-D-erythritol + diphosphate [RHEA:13429]
Step 3 of 6: 4-(cytidine 5'-diphospho)-2-C-methyl-D-erythritol kinase (EC 2.7.1.148). Genes: ispE (SAMN05421842_102222, A0A1I1ID95)
  4-CDP-2-C-methyl-D-erythritol + ATP = 4-CDP-2-C-methyl-D-erythritol 2-phosphate + ADP + H(+) [RHEA:18437]
Step 4 of 6: 2-C-methyl-D-erythritol 2,4-cyclodiphosphate synthase (EC 4.6.1.12). Genes: ispF (SAMN05421842_103154, A0A1I1J716)
  4-CDP-2-C-methyl-D-erythritol 2-phosphate = 2-C-methyl-D-erythritol 2,4-cyclic diphosphate + CMP [RHEA:23864]
Step 5 of 6: (E)-4-hydroxy-3-methylbut-2-enyl-diphosphate synthase (flavodoxin) (EC 1.17.7.3). Genes: ispG (SAMN05421842_108104, A0A1I1LKZ0)
  (2E)-4-hydroxy-3-methylbut-2-enyl diphosphate + oxidized [flavodoxin] + H2O + 2 H(+) = 2-C-methyl-D-erythritol 2,4-cyclic diphosphate + reduced [flavodoxin] [RHEA:43604]
Step 6 of 6: 4-hydroxy-3-methylbut-2-enyl diphosphate reductase (EC 1.17.7.4). Genes: ispH (SAMN05421842_101120, A0A1I1GZM9)
  isopentenyl diphosphate + 2 oxidized [2Fe-2S]-[ferredoxin] + H2O = (2E)-4-hydroxy-3-methylbut-2-enyl diphosphate + 2 reduced [2Fe-2S]-[ferredoxin] + 2 H(+) [RHEA:24488]
  dimethylallyl diphosphate + 2 oxidized [2Fe-2S]-[ferredoxin] + H2O = (2E)-4-hydroxy-3-methylbut-2-enyl diphosphate + 2 reduced [2Fe-2S]-[ferredoxin] + 2 H(+) [RHEA:24825]

Pathway: isopentenyl diphosphate biosynthesis via DXP pathway (isoprenoid biosynthesis) in Clostridium uliginosum.
